AGORA2 Acinetobacter guillouiae MSP4 18: Glycerophospholipid metabolism (part 2 of 2)
Organism: Acinetobacter guillouiae MSP4 18
181 reactions and 37 genes.

99. isotetradecanoyl-CDPdiacylglycerol-serine O-phosphatidyltransferase, EC 2.7.8.8
   CDP-1,2-diisotetradecanoylglycerol (12-methyl-tridecanoyl, iso-C14) + L-serine -> CMP + proton + Phosphatidylserine (12-methyl-tridecanoyl, iso-C14)  (cytosol)
   Genes: L291_RS08235

100. isotetradecanoyl-phosphatidylserine decarboxylase, EC 4.1.1.65
   proton + Phosphatidylserine (12-methyl-tridecanoyl, iso-C14) -> Carbon dioxide + Phosphatidylethanolamine (12-methyl-tridecanoyl, iso-C14)  (cytosol)
   Genes: L291_RS02550

101. isopentadecanoyl-glycerol-3-phosphate O-acyltransferase, EC 2.3.1.15
   Glycerol 3-phosphate + proton + fa3coa,Iso-C15:0 CoA Isopentadecanoyl-CoA -> 1-isopentadecanoyl-sn-glycerol 3-phosphate (13-methyl-tetradecanoyl, iso-C15) + Coenzyme A  (cytosol)
   Genes: L291_RS22280 or L291_RS11270

102. isopentadecanoyl-1-acylglycerol-3-phosphate O-acyltransferase, EC 2.3.1.51
   1-isopentadecanoyl-sn-glycerol 3-phosphate (13-methyl-tetradecanoyl, iso-C15) + fa3coa,Iso-C15:0 CoA Isopentadecanoyl-CoA -> Coenzyme A + proton + 1,2-diisopentadecanoyl-sn-glycerol 3-phosphate (13-methyl-tetradecanoyl, iso-C15)  (cytosol)
   Genes: L291_RS06725 or L291_RS22255 or L291_RS05910

103. isopentadecanoyl-phosphatidate cytidylyltransferase, EC 2.7.7.41
   CTP + proton + 1,2-diisopentadecanoyl-sn-glycerol 3-phosphate (13-methyl-tetradecanoyl, iso-C15) -> CDP-1,2-diisopentadecanoylglycerol (13-methyl-tetradecanoyl, iso-C15) + Diphosphate  (cytosol)
   Genes: L291_RS07625 or L291_RS22260

104. isopentadecanoyl-CDPdiacylglycerolsn-glycerol-3-phosphate 3-phosphatidyltransferase, EC 2.7.8.5
   CDP-1,2-diisopentadecanoylglycerol (13-methyl-tetradecanoyl, iso-C15) + Glycerol 3-phosphate -> CMP + proton + Phosphatidylglycerophosphate (13-methyltetradecanoyl, iso-C15)  (cytosol)
   Genes: L291_RS22235 or L291_RS08340

105. isopentadecanoyl-Phosphatidylglycerophosphate phosphohydrolase, EC 3.1.3.27
   Water + Phosphatidylglycerophosphate (13-methyltetradecanoyl, iso-C15) -> Phosphatidylglycerol (13-methyltetradecanoyl, iso-C15) + hydrogenphosphate  (cytosol)
   Genes: L291_RS02490

106. isopentadecanoyl-CDPdiacylglycerol-serine O-phosphatidyltransferase, EC 2.7.8.8
   CDP-1,2-diisopentadecanoylglycerol (13-methyl-tetradecanoyl, iso-C15) + L-serine -> CMP + proton + Phosphatidylserine (13-methyl-tetradecanoyl, iso-C15)  (cytosol)
   Genes: L291_RS08235

107. isopentadecanoyl-phosphatidylserine decarboxylase, EC 4.1.1.65
   proton + Phosphatidylserine (13-methyl-tetradecanoyl, iso-C15) -> Carbon dioxide + Phosphatidylethanolamine (13-methyl-tetradecanoyl, iso-C15)  (cytosol)
   Genes: L291_RS02550

108. isohexadecanoyl-glycerol-3-phosphate O-acyltransferase, EC 2.3.1.15
   Glycerol 3-phosphate + proton + fa6coa,Iso-C16:0 CoA Isohexadecanoyl-CoA -> 1-isohexadecanoyl-sn-glycerol 3-phosphate (14-methyl-pentadecanoyl, iso-C16) + Coenzyme A  (cytosol)
   Genes: L291_RS22280 or L291_RS11270

109. isohexadecanoyl-1-acylglycerol-3-phosphate O-acyltransferase, EC 2.3.1.51
   1-isohexadecanoyl-sn-glycerol 3-phosphate (14-methyl-pentadecanoyl, iso-C16) + fa6coa,Iso-C16:0 CoA Isohexadecanoyl-CoA -> Coenzyme A + proton + 1,2-diisohexadecanoyl-sn-glycerol 3-phosphate (14-methyl-pentadecanoyl, iso-C16)  (cytosol)
   Genes: L291_RS05910 or L291_RS22255 or L291_RS06725

110. isohexadecanoyl-phosphatidate cytidylyltransferase, EC 2.7.7.41
   CTP + proton + 1,2-diisohexadecanoyl-sn-glycerol 3-phosphate (14-methyl-pentadecanoyl, iso-C16) -> CDP-1,2-diisohexadecanoylglycerol (14-methyl-pentadecanoyl, iso-C16) + Diphosphate  (cytosol)
   Genes: L291_RS22260 or L291_RS07625

111. isohexadecanoyl-CDPdiacylglycerolsn-glycerol-3-phosphate 3-phosphatidyltransferase, EC 2.7.8.5
   CDP-1,2-diisohexadecanoylglycerol (14-methyl-pentadecanoyl, iso-C16) + Glycerol 3-phosphate -> CMP + proton + Phosphatidylglycerophosphate (14-methylpentadecanoyl, iso-C16)  (cytosol)
   Genes: L291_RS08340 or L291_RS22235

112. isohexadecanoyl-Phosphatidylglycerophosphate phosphohydrolase, EC 3.1.3.27
   Water + Phosphatidylglycerophosphate (14-methylpentadecanoyl, iso-C16) -> Phosphatidylglycerol (14-methylpentadecanoyl, iso-C16) + hydrogenphosphate  (cytosol)
   Genes: L291_RS02490

113. isohexadecanoyl-CDPdiacylglycerol-serine O-phosphatidyltransferase, EC 2.7.8.8
   CDP-1,2-diisohexadecanoylglycerol (14-methyl-pentadecanoyl, iso-C16) + L-serine -> CMP + proton + Phosphatidylserine (14-methyl-pentadecanoyl, iso-C16)  (cytosol)
   Genes: L291_RS08235

114. isohexadecanoyl-phosphatidylserine decarboxylase, EC 4.1.1.65
   proton + Phosphatidylserine (14-methyl-pentadecanoyl, iso-C16) -> Carbon dioxide + Phosphatidylethanolamine (14-methyl-pentadecanoyl, iso-C16)  (cytosol)
   Genes: L291_RS02550

115. isoheptadecanoyl-glycerol-3-phosphate O-acyltransferase, EC 2.3.1.15
   Glycerol 3-phosphate + fa11coa, Iso-C17:0 CoA Isoheptadecanoyl-CoA -> 1-isoheptadecanoyl-sn-glycerol 3-phosphate (15-methyl-hexadecanoyl, iso-C17) + Coenzyme A  (cytosol)
   Genes: L291_RS11270 or L291_RS22280

116. isoheptadecanoyl-1-acylglycerol-3-phosphate O-acyltransferase, EC 2.3.1.51
   1-isoheptadecanoyl-sn-glycerol 3-phosphate (15-methyl-hexadecanoyl, iso-C17) + fa11coa, Iso-C17:0 CoA Isoheptadecanoyl-CoA -> Coenzyme A + 1,2-diisoheptadecanoyl-sn-glycerol 3-phosphate (15-methyl-hexadecanoyl, iso-C17)  (cytosol)
   Genes: L291_RS05910 or L291_RS06725 or L291_RS22255

117. isoheptadecanoyl-phosphatidate cytidylyltransferase, EC 2.7.7.41
   CTP + proton + 1,2-diisoheptadecanoyl-sn-glycerol 3-phosphate (15-methyl-hexadecanoyl, iso-C17) -> CDP-1,2-diisoheptadecanoylglycerol (15-methyl-hexadecanoyl, iso-C17) + Diphosphate  (cytosol)
   Genes: L291_RS22260 or L291_RS07625

118. isoheptadecanoyl-CDPdiacylglycerolsn-glycerol-3-phosphate 3-phosphatidyltransferase, EC 2.7.8.5
   CDP-1,2-diisoheptadecanoylglycerol (15-methyl-hexadecanoyl, iso-C17) + Glycerol 3-phosphate -> CMP + proton + Phosphatidylglycerophosphate (15-methyl-hexadecanoyl, iso-C17)  (cytosol)
   Genes: L291_RS08340 or L291_RS22235

119. isoheptadecanoyl-Phosphatidylglycerophosphate phosphohydrolase, EC 3.1.3.27
   Water + Phosphatidylglycerophosphate (15-methyl-hexadecanoyl, iso-C17) -> Phosphatidylglycerol (15-methyl-hexadecanoyl, iso-C17) + hydrogenphosphate  (cytosol)
   Genes: L291_RS02490

120. isoheptadecanoyl-CDPdiacylglycerol-serine O-phosphatidyltransferase, EC 2.7.8.8
   CDP-1,2-diisoheptadecanoylglycerol (15-methyl-hexadecanoyl, iso-C17) + L-serine -> CMP + proton + Phosphatidylserine (15-methyl-hexadecanoyl, iso-C17)  (cytosol)
   Genes: L291_RS08235

121. isoheptadecanoyl-phosphatidylserine decarboxylase, EC 4.1.1.65
   proton + Phosphatidylserine (15-methyl-hexadecanoyl, iso-C17) -> Carbon dioxide + Phosphatidylethanolamine (15-methyl-hexadecanoyl, iso-C17)  (cytosol)
   Genes: L291_RS02550

122. Glycerol-3-Phosphate Dehydrogenase (NAD), EC 1.1.1.94
   Glycerol 3-phosphate + Nicotinamide adenine dinucleotide <-> Dihydroxyacetone phosphate + proton + Nicotinamide adenine dinucleotide - reduced  (cytosol)
   Genes: L291_RS10160

123. Alkaline Phosphatase, EC 3.1.3.1
   Dihydroxyacetone phosphate + Water -> glycerone + hydrogenphosphate  (cytosol)
   Genes: L291_RS02975 or L291_RS04595 or L291_RS16575 or L291_RS04205

124. glycerol-3-phosphate dehydrogenase (NADP), EC 1.1.1.94
   Glycerol 3-phosphate + Nicotinamide adenine dinucleotide phosphate -> Dihydroxyacetone phosphate + proton + Nicotinamide adenine dinucleotide phosphate - reduced  (cytosol)
   Genes: L291_RS10160

125. glycerol-3-phosphate dehydrogenase (ubiquinone-8), EC 1.1.99.5
   Glycerol 3-phosphate + Ubiquinone-8 -> Dihydroxyacetone phosphate + Ubiquinol-8  (cytosol)
   Genes: L291_RS05435

126. glycerol-3-phosphate dehydrogenase (menaquinone-8), EC 1.1.99.5
   Glycerol 3-phosphate + Menaquinone 8 -> Dihydroxyacetone phosphate + Menaquinol 8  (cytosol)
   Genes: L291_RS05435

127. glycerol-3-phosphate dehydrogenase (demethylmenaquinone-8), EC 1.1.99.5
   2-Demethylmenaquinone 8 + Glycerol 3-phosphate -> 2-Demethylmenaquinol 8 + Dihydroxyacetone phosphate  (cytosol)
   Genes: L291_RS05435

128. glycerol 3 phosphate dehydrogenase FAD irreversible
   Flavin adenine dinucleotide oxidized + Glycerol 3-phosphate -> Dihydroxyacetone phosphate + Flavin adenine dinucleotide reduced  (cytosol)
   Genes: L291_RS05435

129. Phosphatidylserine syntase (n-C14:0), EC 2.7.8.8
   CDP-1,2-ditetradecanoylglycerol + L-serine -> CMP + proton + phosphatidylserine (ditetradecanoyl, n-C14:0)  (cytosol)
   Genes: L291_RS08235

130. Phosphatidylserine decarboxylase (n-C14:0), EC 4.1.1.65
   proton + phosphatidylserine (ditetradecanoyl, n-C14:0) -> Carbon dioxide + phosphatidylethanolamine (ditetradecanoyl, n-C14:0)  (cytosol)
   Genes: L291_RS02550

131. diacylglycerol kinase (n-C12:0), EC 2.7.1.107
   1,2-Diacyl-sn-glycerol (didodecanoyl, n-C12:0) + ATP -> ADP + proton + 1,2-didodecanoyl-sn-glycerol 3-phosphate  (cytosol)
   Genes: L291_RS05390

132. diacylglycerol kinase (n-C14:0), EC 2.7.1.107
   1,2-Diacyl-sn-glycerol (ditetradecanoyl, n-C14:0) + ATP -> ADP + proton + 1,2-ditetradecanoyl-sn-glycerol 3-phosphate  (cytosol)
   Genes: L291_RS05390

133. diacylglycerol kinase (n-C14:1), EC 2.7.1.107
   1,2-Diacyl-sn-glycerol (ditetradec-7-enoyl, n-C14:1) + ATP -> ADP + proton + 1,2-ditetradec-7-enoyl-sn-glycerol 3-phosphate  (cytosol)
   Genes: L291_RS05390

134. diacylglycerol kinase (n-C16:0), EC 2.7.1.107
   1,2-Diacyl-sn-glycerol (dihexadecanoyl, n-C16:0) + ATP -> ADP + proton + 1,2-dihexadecanoyl-sn-glycerol 3-phosphate  (cytosol)
   Genes: L291_RS05390

135. diacylglycerol kinase (n-C16:1), EC 2.7.1.107
   1,2-Diacyl-sn-glycerol (dihexadec-9-enoyl, n-C16:1) + ATP -> ADP + proton + 1,2-dihexadec-9-enoyl-sn-glycerol 3-phosphate  (cytosol)
   Genes: L291_RS05390

136. diacylglycerol kinase (n-C18:0), EC 2.7.1.107
   1,2-Diacyl-sn-glycerol (dioctadecanoyl, n-C18:0) + ATP -> ADP + proton + 1,2-dioctadecanoyl-sn-glycerol 3-phosphate  (cytosol)
   Genes: L291_RS05390

137. diacylglycerol kinase (n-C18:1), EC 2.7.1.107
   1,2-Diacyl-sn-glycerol (dioctadec-11-enoyl, n-C18:1) + ATP -> ADP + proton + 1,2-dioctadec-11-enoyl-sn-glycerol 3-phosphate  (cytosol)
   Genes: L291_RS05390

138. Glycerophosphodiester Phosphodiesterase (Glycerophosphocholine), EC 3.1.4.2, 3.1.4.46
   sn-Glycero-3-phosphocholine + Water -> Choline + Glycerol 3-phosphate + proton  (cytosol)
   Genes: L291_RS05385 or L291_RS03800 or L291_RS12035 or L291_RS17665 or L291_RS03945

139. anteisoheptadecanoyl-Diacylglycerol kinase, EC 2.7.1.107
   1,2-Dianteisoheptadecanoyl-sn-glycerol + ATP -> ADP + proton + 1,2-dianteisoheptadecanoyl-sn-glycerol 3-phosphate (14-methyl-hexadecanoyl, anteiso-C17)  (cytosol)
   Genes: L291_RS05390

140. anteisopentadecanoyl-Diacylglycerol kinase, EC 2.7.1.107
   1,2-Dianteisopentadecanoyl-sn-glycerol + ATP -> ADP + proton + 1,2-dianteisopentadecanoyl-sn-glycerol 3-phosphate (12-methyl-tetradecanoyl, anteiso-C15)  (cytosol)
   Genes: L291_RS05390

141. isoheptadecanoyl-Diacylglycerol kinase, EC 2.7.1.107
   1,2-Diisoheptadecanoyl-sn-glycerol + ATP -> ADP + proton + 1,2-diisoheptadecanoyl-sn-glycerol 3-phosphate (15-methyl-hexadecanoyl, iso-C17)  (cytosol)
   Genes: L291_RS05390

142. isohexadecanoyl-Diacylglycerol kinase, EC 2.7.1.107
   1,2-Diisohexadecanoyl-sn-glycerol + ATP -> ADP + proton + 1,2-diisohexadecanoyl-sn-glycerol 3-phosphate (14-methyl-pentadecanoyl, iso-C16)  (cytosol)
   Genes: L291_RS05390

143. isopentadecanoyl-Diacylglycerol kinase, EC 2.7.1.107
   1,2-Diisopentadecanoyl-sn-glycerol + ATP -> ADP + proton + 1,2-diisopentadecanoyl-sn-glycerol 3-phosphate (13-methyl-tetradecanoyl, iso-C15)  (cytosol)
   Genes: L291_RS05390

144. isotetradecanoyl-Diacylglycerol kinase, EC 2.7.1.107
   1,2-Diisotetradecanoyl-sn-glycerol + ATP -> ADP + proton + 1,2-diisotetradecanoyl-sn-glycerol 3-phosphate (12-methyl-tridecanoyl, iso-C14)  (cytosol)
   Genes: L291_RS05390

145. Lysophospholipase L1 (2-acylglycerophosphoethanolamine, n-C12:0), EC 3.1.1.5
   1-Acyl-sn-glycero-3-phosphoethanolamine (n-C12:0) + Water -> laurate + sn-Glycero-3-phosphoethanolamine + proton  (cytosol)
   Genes: L291_RS01935 or L291_RS01955 or L291_RS01895 or L291_RS10400 or L291_RS01940 or L291_RS01950 or L291_RS10500 or L291_RS01900 or L291_RS01930

146. Glycerophosphodiester phosphodiesterase (Glycerophosphoethanolamine), EC 3.1.4.46
   sn-Glycero-3-phosphoethanolamine + Water -> Ethanolamine + Glycerol 3-phosphate + proton  (cytosol)
   Genes: L291_RS03945 or L291_RS17665 or L291_RS12035 or L291_RS03800 or L291_RS05385

147. Lysophospholipase L1 (2-acylglycerophosphoethanolamine, n-C14:0), EC 3.1.1.5
   1-Acyl-sn-glycero-3-phosphoethanolamine (n-C14:0) + Water -> sn-Glycero-3-phosphoethanolamine + proton + tetradecanoate (n-C14:0)  (cytosol)
   Genes: L291_RS01950 or L291_RS01940 or L291_RS01900 or L291_RS10500 or L291_RS01930 or L291_RS01935 or L291_RS01955 or L291_RS10400 or L291_RS01895

148. Lysophospholipase L1 (2-acylglycerophosphoethanolamine, n-C14:1), EC 3.1.1.5
   1-Acyl-sn-glycero-3-phosphoethanolamine (n-C14:1) + Water -> sn-Glycero-3-phosphoethanolamine + proton + tetradecenoate (n-C14:1)  (cytosol)
   Genes: L291_RS01930 or L291_RS10500 or L291_RS01900 or L291_RS01950 or L291_RS01940 or L291_RS01895 or L291_RS10400 or L291_RS01955 or L291_RS01935

149. Lysophospholipase L1 (2-acylglycerophosphoethanolamine, n-C16:0), EC 3.1.1.5
   1-Acyl-sn-glycero-3-phosphoethanolamine (n-C16:0) + Water -> sn-Glycero-3-phosphoethanolamine + proton + Hexadecanoate (n-C16:0)  (cytosol)
   Genes: L291_RS01930 or L291_RS01950 or L291_RS01940 or L291_RS10500 or L291_RS01900 or L291_RS10400 or L291_RS01895 or L291_RS01935 or L291_RS01955

150. Lysophospholipase L1 (2-acylglycerophosphoethanolamine, n-C16:1), EC 3.1.1.5
   1-Acyl-sn-glycero-3-phosphoethanolamine (n-C16:1) + Water -> sn-Glycero-3-phosphoethanolamine + proton + Hexadecenoate (n-C16:1)  (cytosol)
   Genes: L291_RS01930 or L291_RS10500 or L291_RS01900 or L291_RS01950 or L291_RS01940 or L291_RS10400 or L291_RS01895 or L291_RS01955 or L291_RS01935

151. Lysophospholipase L1 (2-acylglycerophosphoethanolamine, n-C18:0), EC 3.1.1.5
   1-Acyl-sn-glycero-3-phosphoethanolamine (n-C18:0) + Water -> sn-Glycero-3-phosphoethanolamine + proton + octadecanoate (n-C18:0)  (cytosol)
   Genes: L291_RS10400 or L291_RS01895 or L291_RS01955 or L291_RS01935 or L291_RS01930 or L291_RS01900 or L291_RS10500 or L291_RS01940 or L291_RS01950

152. Lysophospholipase L1 (2-acylglycerophosphoethanolamine, n-C18:1), EC 3.1.1.5
   1-Acyl-sn-glycero-3-phosphoethanolamine (n-C18:1) + Water -> sn-Glycero-3-phosphoethanolamine + proton + octadecenoate (n-C18:1)  (cytosol)
   Genes: L291_RS10500 or L291_RS01900 or L291_RS01950 or L291_RS01940 or L291_RS01930 or L291_RS01955 or L291_RS01935 or L291_RS10400 or L291_RS01895

153. Lysophospholipase L1 (2-acylglycerophosphoglycerol, n-C12:0), EC 3.1.1.5
   1-Acyl-sn-glycero-3-phosphoglycerol (n-C12:0) + Water -> laurate + Glycerophosphoglycerol + proton  (cytosol)
   Genes: L291_RS01930 or L291_RS01900 or L291_RS10500 or L291_RS01940 or L291_RS01950 or L291_RS10400 or L291_RS01895 or L291_RS01955 or L291_RS01935

154. Glycerophosphodiester phosphodiesterase (Glycerophosphoglycerol), EC 3.1.4.46
   Glycerophosphoglycerol + Water -> Glycerol 3-phosphate + Glycerol + proton  (cytosol)
   Genes: L291_RS03800 or L291_RS05385 or L291_RS12035 or L291_RS17665 or L291_RS03945

155. Lysophospholipase L1 (2-acylglycerophosphoglycerol, n-C14:0), EC 3.1.1.5
   1-Acyl-sn-glycero-3-phosphoglycerol (n-C14:0) + Water -> Glycerophosphoglycerol + proton + tetradecanoate (n-C14:0)  (cytosol)
   Genes: L291_RS01955 or L291_RS01935 or L291_RS10400 or L291_RS01895 or L291_RS10500 or L291_RS01900 or L291_RS01950 or L291_RS01940 or L291_RS01930

156. Lysophospholipase L1 (2-acylglycerophosphoglycerol, n-C14:1), EC 3.1.1.5
   1-Acyl-sn-glycero-3-phosphoglycerol (n-C14:1) + Water -> Glycerophosphoglycerol + proton + tetradecenoate (n-C14:1)  (cytosol)
   Genes: L291_RS01895 or L291_RS10400 or L291_RS01955 or L291_RS01935 or L291_RS01930 or L291_RS10500 or L291_RS01900 or L291_RS01950 or L291_RS01940

157. Lysophospholipase L1 (2-acylglycerophosphoglycerol, n-C16:0), EC 3.1.1.5
   1-Acyl-sn-glycero-3-phosphoglycerol (n-C16:0) + Water -> Glycerophosphoglycerol + proton + Hexadecanoate (n-C16:0)  (cytosol)
   Genes: L291_RS01950 or L291_RS01940 or L291_RS01900 or L291_RS10500 or L291_RS01930 or L291_RS01935 or L291_RS01955 or L291_RS10400 or L291_RS01895

158. Lysophospholipase L1 (2-acylglycerophosphoglycerol, n-C16:1), EC 3.1.1.5
   1-Acyl-sn-glycero-3-phosphoglycerol (n-C16:1) + Water -> Glycerophosphoglycerol + proton + Hexadecenoate (n-C16:1)  (cytosol)
   Genes: L291_RS01895 or L291_RS10400 or L291_RS01955 or L291_RS01935 or L291_RS01930 or L291_RS10500 or L291_RS01900 or L291_RS01940 or L291_RS01950

159. Lysophospholipase L1 (2-acylglycerophosphoglycerol, n-C18:0), EC 3.1.1.5
   1-Acyl-sn-glycero-3-phosphoglycerol (n-C18:0) + Water -> Glycerophosphoglycerol + proton + octadecanoate (n-C18:0)  (cytosol)
   Genes: L291_RS01955 or L291_RS01935 or L291_RS10400 or L291_RS01895 or L291_RS10500 or L291_RS01900 or L291_RS01950 or L291_RS01940 or L291_RS01930

160. Lysophospholipase L1 (2-acylglycerophosphoglycerol, n-C18:1), EC 3.1.1.5
   1-Acyl-sn-glycero-3-phosphoglycerol (n-C18:1) + Water -> Glycerophosphoglycerol + proton + octadecenoate (n-C18:1)  (cytosol)
   Genes: L291_RS01895 or L291_RS10400 or L291_RS01935 or L291_RS01955 or L291_RS01930 or L291_RS01940 or L291_RS01950 or L291_RS01900 or L291_RS10500

161. Lysophospholipase L2 (2-acylglycerophosphotidate, n-C12:0), EC 3.1.1.5
   2-dodecanoyl-sn-glycerol 3-phosphate + Water -> laurate + Glycerol 3-phosphate + 2 proton  (cytosol)
   Genes: L291_RS10500 or L291_RS01900 or L291_RS01940 or L291_RS01950 or L291_RS01930 or L291_RS01955 or L291_RS01935 or L291_RS10400 or L291_RS01895

162. Lysophospholipase L2 (2-acylglycerophosphotidate, n-C14:0), EC 3.1.1.5
   2-tetradecanoyl-sn-glycerol 3-phosphate + Water -> Glycerol 3-phosphate + 2 proton + tetradecanoate (n-C14:0)  (cytosol)
   Genes: L291_RS01895 or L291_RS10400 or L291_RS01955 or L291_RS01935 or L291_RS01930 or L291_RS01900 or L291_RS10500 or L291_RS01940 or L291_RS01950

163. Lysophospholipase L2 (2-acylglycerophosphotidate, n-C14:1), EC 3.1.1.5
   2-tetradec-7-enoyl-sn-glycerol 3-phosphate + Water -> Glycerol 3-phosphate + 2 proton + tetradecenoate (n-C14:1)  (cytosol)
   Genes: L291_RS01900 or L291_RS10500 or L291_RS01950 or L291_RS01940 or L291_RS01930 or L291_RS01955 or L291_RS01935 or L291_RS10400 or L291_RS01895

164. Lysophospholipase L2 (2-acylglycerophosphotidate, n-C16:0), EC 3.1.1.5
   2-hexadecanoyl-sn-glycerol 3-phosphate + Water -> Glycerol 3-phosphate + 2 proton + Hexadecanoate (n-C16:0)  (cytosol)
   Genes: L291_RS01955 or L291_RS01935 or L291_RS01895 or L291_RS10400 or L291_RS01900 or L291_RS10500 or L291_RS01940 or L291_RS01950 or L291_RS01930

165. Lysophospholipase L2 (2-acylglycerophosphotidate, n-C16:1), EC 3.1.1.5
   2-hexadec-9-enoyl-sn-glycerol 3-phosphate + Water -> Glycerol 3-phosphate + 2 proton + Hexadecenoate (n-C16:1)  (cytosol)
   Genes: L291_RS01950 or L291_RS01940 or L291_RS01900 or L291_RS10500 or L291_RS01930 or L291_RS01935 or L291_RS01955 or L291_RS10400 or L291_RS01895

166. Lysophospholipase L2 (2-acylglycerophosphotidate, n-C18:0), EC 3.1.1.5
   2-octadecanoyl-sn-glycerol 3-phosphate + Water -> Glycerol 3-phosphate + 2 proton + octadecanoate (n-C18:0)  (cytosol)
   Genes: L291_RS10400 or L291_RS01895 or L291_RS01955 or L291_RS01935 or L291_RS01930 or L291_RS01900 or L291_RS10500 or L291_RS01940 or L291_RS01950

167. Lysophospholipase L2 (2-acylglycerophosphotidate, n-C18:1), EC 3.1.1.5
   2-octadec-11-enoyl-sn-glycerol 3-phosphate + Water -> Glycerol 3-phosphate + 2 proton + octadecenoate (n-C18:1)  (cytosol)
   Genes: L291_RS01930 or L291_RS01940 or L291_RS01950 or L291_RS10500 or L291_RS01900 or L291_RS10400 or L291_RS01895 or L291_RS01935 or L291_RS01955

168. Lysophospholipase L2 (2-acylglycerophosphoethanolamine, n-C12:0), EC 3.1.1.5
   2-Acyl-sn-glycero-3-phosphoethanolamine (n-C12:0) + Water -> laurate + sn-Glycero-3-phosphoethanolamine + proton  (cytosol)
   Genes: L291_RS01955 or L291_RS01935 or L291_RS01895 or L291_RS10400 or L291_RS10500 or L291_RS01900 or L291_RS01950 or L291_RS01940 or L291_RS01930

169. Lysophospholipase L2 (2-acylglycerophosphoethanolamine, n-C14:0), EC 3.1.1.5
   2-Acyl-sn-glycero-3-phosphoethanolamine (n-C14:0) + Water -> sn-Glycero-3-phosphoethanolamine + proton + tetradecanoate (n-C14:0)  (cytosol)
   Genes: L291_RS01930 or L291_RS01940 or L291_RS01950 or L291_RS10500 or L291_RS01900 or L291_RS01895 or L291_RS10400 or L291_RS01935 or L291_RS01955

170. Lysophospholipase L2 (2-acylglycerophosphoethanolamine, n-C14:1), EC 3.1.1.5
   2-Acyl-sn-glycero-3-phosphoethanolamine (n-C14:1) + Water -> sn-Glycero-3-phosphoethanolamine + proton + tetradecenoate (n-C14:1)  (cytosol)
   Genes: L291_RS01930 or L291_RS01940 or L291_RS01950 or L291_RS01900 or L291_RS10500 or L291_RS10400 or L291_RS01895 or L291_RS01935 or L291_RS01955

171. Lysophospholipase L2 (2-acylglycerophosphoethanolamine, n-C16:0), EC 3.1.1.5
   2-Acyl-sn-glycero-3-phosphoethanolamine (n-C16:0) + Water -> sn-Glycero-3-phosphoethanolamine + proton + Hexadecanoate (n-C16:0)  (cytosol)
   Genes: L291_RS10500 or L291_RS01900 or L291_RS01940 or L291_RS01950 or L291_RS01930 or L291_RS01955 or L291_RS01935 or L291_RS01895 or L291_RS10400

172. Lysophospholipase L2 (2-acylglycerophosphoethanolamine, n-C16:1), EC 3.1.1.5
   2-Acyl-sn-glycero-3-phosphoethanolamine (n-C16:1) + Water -> sn-Glycero-3-phosphoethanolamine + proton + Hexadecenoate (n-C16:1)  (cytosol)
   Genes: L291_RS01930 or L291_RS01950 or L291_RS01940 or L291_RS01900 or L291_RS10500 or L291_RS10400 or L291_RS01895 or L291_RS01935 or L291_RS01955

173. Lysophospholipase L2 (2-acylglycerophosphoethanolamine, n-C18:0), EC 3.1.1.5
   2-Acyl-sn-glycero-3-phosphoethanolamine (n-C18:0) + Water -> sn-Glycero-3-phosphoethanolamine + proton + octadecanoate (n-C18:0)  (cytosol)
   Genes: L291_RS01900 or L291_RS10500 or L291_RS01940 or L291_RS01950 or L291_RS01930 or L291_RS01955 or L291_RS01935 or L291_RS01895 or L291_RS10400

174. Lysophospholipase L2 (2-acylglycerophosphoethanolamine, n-C18:1), EC 3.1.1.5
   2-Acyl-sn-glycero-3-phosphoethanolamine (n-C18:1) + Water -> sn-Glycero-3-phosphoethanolamine + proton + octadecenoate (n-C18:1)  (cytosol)
   Genes: L291_RS01935 or L291_RS01955 or L291_RS10400 or L291_RS01895 or L291_RS01940 or L291_RS01950 or L291_RS01900 or L291_RS10500 or L291_RS01930

175. Lysophospholipase L2 (2-acylglycerophosphoglycerol, n-C12:0), EC 3.1.1.5
   2-Acyl-sn-glycero-3-phosphoglycerol (n-C12:0) + Water -> laurate + Glycerophosphoglycerol + proton  (cytosol)
   Genes: L291_RS01930 or L291_RS01940 or L291_RS01950 or L291_RS10500 or L291_RS01900 or L291_RS01895 or L291_RS10400 or L291_RS01935 or L291_RS01955

176. Lysophospholipase L2 (2-acylglycerophosphoglycerol, n-C14:0), EC 3.1.1.5
   2-Acyl-sn-glycero-3-phosphoglycerol (n-C14:0) + Water -> Glycerophosphoglycerol + proton + tetradecanoate (n-C14:0)  (cytosol)
   Genes: L291_RS01930 or L291_RS01950 or L291_RS01940 or L291_RS10500 or L291_RS01900 or L291_RS10400 or L291_RS01895 or L291_RS01935 or L291_RS01955

177. Lysophospholipase L2 (2-acylglycerophosphoglycerol, n-C14:1), EC 3.1.1.5
   2-Acyl-sn-glycero-3-phosphoglycerol (n-C14:1) + Water -> Glycerophosphoglycerol + proton + tetradecenoate (n-C14:1)  (cytosol)
   Genes: L291_RS01895 or L291_RS10400 or L291_RS01955 or L291_RS01935 or L291_RS01930 or L291_RS01900 or L291_RS10500 or L291_RS01950 or L291_RS01940

178. Lysophospholipase L2 (2-acylglycerophosphoglycerol, n-C16:0), EC 3.1.1.5
   2-Acyl-sn-glycero-3-phosphoglycerol (n-C16:0) + Water -> Glycerophosphoglycerol + proton + Hexadecanoate (n-C16:0)  (cytosol)
   Genes: L291_RS10400 or L291_RS01895 or L291_RS01955 or L291_RS01935 or L291_RS01930 or L291_RS01900 or L291_RS10500 or L291_RS01950 or L291_RS01940

179. Lysophospholipase L2 (2-acylglycerophosphoglycerol, n-C16:1), EC 3.1.1.5
   2-Acyl-sn-glycero-3-phosphoglycerol (n-C16:1) + Water -> Glycerophosphoglycerol + proton + Hexadecenoate (n-C16:1)  (cytosol)
   Genes: L291_RS01955 or L291_RS01935 or L291_RS10400 or L291_RS01895 or L291_RS01900 or L291_RS10500 or L291_RS01950 or L291_RS01940 or L291_RS01930

180. Lysophospholipase L2 (2-acylglycerophosphoglycerol, n-C18:0), EC 3.1.1.5
   2-Acyl-sn-glycero-3-phosphoglycerol (n-C18:0) + Water -> Glycerophosphoglycerol + proton + octadecanoate (n-C18:0)  (cytosol)
   Genes: L291_RS01950 or L291_RS01940 or L291_RS10500 or L291_RS01900 or L291_RS01930 or L291_RS01935 or L291_RS01955 or L291_RS01895 or L291_RS10400

181. Lysophospholipase L2 (2-acylglycerophosphoglycerol, n-C18:1), EC 3.1.1.5
   2-Acyl-sn-glycero-3-phosphoglycerol (n-C18:1) + Water -> Glycerophosphoglycerol + proton + octadecenoate (n-C18:1)  (cytosol)
   Genes: L291_RS10400 or L291_RS01895 or L291_RS01935 or L291_RS01955 or L291_RS01930 or L291_RS01950 or L291_RS01940 or L291_RS01900 or L291_RS10500